Organism: Endomicrobium proavitum. Proteins placed by automatic annotation (unreviewed entries).

Sub-pathway: FAD from FMN
Step 1 of 1: FAD synthase (EC 2.7.7.2); riboflavin kinase (EC 2.7.1.26). Genes: ribF (Epro_0790, A0A0G3WKZ0)
  FMN + ATP + H(+) = FAD + diphosphate [RHEA:17237]
  riboflavin + ATP = FMN + ADP + H(+) [RHEA:14357]

Pathway: FAD biosynthesis (cofactor biosynthesis) in Endomicrobium proavitum.
